Organism: Heliophilum fasciatum. Proteins placed by automatic annotation (unreviewed entries).

Sub-pathway: XMP from IMP
Step 1 of 1: IMP dehydrogenase (EC 1.1.1.205). Genes: guaB (EDD73_11846, A0A4R2RK83)
  IMP + NAD(+) + H2O = XMP + NADH + H(+) [RHEA:11708]

Pathway: XMP biosynthesis via de novo pathway (purine metabolism) in Heliophilum fasciatum.
